Organism: Sellimonas intestinalis. Proteins placed by automatic annotation (unreviewed entries).

Sub-pathway: N(1)-(5-phospho-D-ribosyl)glycinamide from 5-phospho-alpha-D-ribose 1-diphosphate
Step 1 of 2: amidophosphoribosyltransferase (EC 2.4.2.14). Genes: DW016_13060 (A0A3E3JZG0), purF (DW016_14080, A0A3E3JZM4)
  5-phospho-beta-D-ribosylamine + L-glutamate + diphosphate = 5-phospho-alpha-D-ribose 1-diphosphate + L-glutamine + H2O [RHEA:14905]
Step 2 of 2: phosphoribosylamine--glycine ligase (EC 6.3.4.13). Genes: purD (DW016_14520, A0A3E3JZ70)
  5-phospho-beta-D-ribosylamine + glycine + ATP = N(1)-(5-phospho-beta-D-ribosyl)glycinamide + ADP + phosphate + H(+) [RHEA:17453]

Sub-pathway: N(2)-formyl-N(1)-(5-phospho-D-ribosyl)glycinamide from N(1)-(5-phospho-D-ribosyl)glycinamide (10-formyl THF route)
Step 1 of 1: phosphoribosylglycinamide formyltransferase 1 (EC 2.1.2.2). Genes: purN (DW016_14515, A0A3E3JYT8)
  N(1)-(5-phospho-beta-D-ribosyl)glycinamide + (6R)-10-formyltetrahydrofolate = N(2)-formyl-N(1)-(5-phospho-beta-D-ribosyl)glycinamide + (6S)-5,6,7,8-tetrahydrofolate + H(+) [RHEA:15053]

Sub-pathway: 5-amino-1-(5-phospho-D-ribosyl)imidazole from N(2)-formyl-N(1)-(5-phospho-D-ribosyl)glycinamide
Step 2 of 2: phosphoribosylformylglycinamidine cyclo-ligase (EC 6.3.3.1). Genes: purM (DW016_14510, A0A3E3JZ11)
  2-formamido-N(1)-(5-O-phospho-beta-D-ribosyl)acetamidine + ATP = 5-amino-1-(5-phospho-beta-D-ribosyl)imidazole + ADP + phosphate + H(+) [RHEA:23032]

Sub-pathway: 5-amino-1-(5-phospho-D-ribosyl)imidazole-4-carboxylate from 5-amino-1-(5-phospho-D-ribosyl)imidazole (N5-CAIR route)
Step 2 of 2: 5-(carboxyamino)imidazole ribonucleotide mutase (EC 5.4.99.18). Genes: purE (DW016_14505, A0A3E3JYT6)
  5-carboxyamino-1-(5-phospho-D-ribosyl)imidazole + H(+) = 5-amino-1-(5-phospho-D-ribosyl)imidazole-4-carboxylate [RHEA:13193]

Sub-pathway: 5-amino-1-(5-phospho-D-ribosyl)imidazole-4-carboxamide from 5-amino-1-(5-phospho-D-ribosyl)imidazole-4-carboxylate
Step 1 of 2: phosphoribosylaminoimidazolesuccinocarboxamide synthase (EC 6.3.2.6). Genes: purC (DW016_03380, A0A3E3K3R4)
  5-amino-1-(5-phospho-D-ribosyl)imidazole-4-carboxylate + L-aspartate + ATP = (2S)-2-[5-amino-1-(5-phospho-beta-D-ribosyl)imidazole-4-carboxamido]succinate + ADP + phosphate + 2 H(+) [RHEA:22628]
Step 2 of 2: adenylosuccinate lyase (EC 4.3.2.2). Genes: DW016_01395 (A0A3E3K660)
  (2S)-2-[5-amino-1-(5-phospho-beta-D-ribosyl)imidazole-4-carboxamido]succinate = 5-amino-1-(5-phospho-beta-D-ribosyl)imidazole-4-carboxamide + fumarate [RHEA:23920]
  N(6)-(1,2-dicarboxyethyl)-AMP = fumarate + AMP [RHEA:16853]

Pathway: IMP biosynthesis via de novo pathway (purine metabolism) in Sellimonas intestinalis.
